# Photosynthesis > calvin cycle > ribulose-1,5-bisphosphat carboxylase/oxygenase (RuBisCo) activity > RuBisCo regulation

Organism: Oryza sativa ssp. indica
Source: MapMan bin assignment (PLAZA 5.0)

Photosynthesis > calvin cycle > ribulose-1,5-bisphosphat carboxylase/oxygenase (RuBisCo) activity > RuBisCo regulation > lysine N-methyltransferase (RbcMT) (1):
OsR498G0917436000.01

Photosynthesis > calvin cycle > ribulose-1,5-bisphosphat carboxylase/oxygenase (RuBisCo) activity > RuBisCo regulation > ATP-dependent activase (RCA) (1):
- OsR498G1120774600.01

Photosynthesis > calvin cycle > ribulose-1,5-bisphosphat carboxylase/oxygenase (RuBisCo) activity > RuBisCo regulation > xylulose-1,5-bisphosphate phosphatase (CbbY) (1):
OsR498G0306392300.01

Photosynthesis > calvin cycle > ribulose-1,5-bisphosphat carboxylase/oxygenase (RuBisCo) activity > RuBisCo regulation > carboxy-D-arabinitol-1-phosphatase (CA1PP) (1):
- OsR498G1119419700.01

Photosynthesis > calvin cycle > ribulose-1,5-bisphosphat carboxylase/oxygenase (RuBisCo) activity > RuBisCo regulation > rbcL-mRNA stability factor (MRL1) (1):
OsR498G1018281600.01

Identifier: 1.2.1.3
Parent bin: Photosynthesis > calvin cycle > ribulose-1,5-bisphosphat carboxylase/oxygenase (RuBisCo) activity
Child terms with annotated genes: Photosynthesis > calvin cycle > ribulose-1,5-bisphosphat carboxylase/oxygenase (RuBisCo) activity > RuBisCo regulation > lysine N-methyltransferase (RbcMT) (1); Photosynthesis > calvin cycle > ribulose-1,5-bisphosphat carboxylase/oxygenase (RuBisCo) activity > RuBisCo regulation > ATP-dependent activase (RCA) (1); Photosynthesis > calvin cycle > ribulose-1,5-bisphosphat carboxylase/oxygenase (RuBisCo) activity > RuBisCo regulation > xylulose-1,5-bisphosphate phosphatase (CbbY) (1); Photosynthesis > calvin cycle > ribulose-1,5-bisphosphat carboxylase/oxygenase (RuBisCo) activity > RuBisCo regulation > carboxy-D-arabinitol-1-phosphatase (CA1PP) (1); Photosynthesis > calvin cycle > ribulose-1,5-bisphosphat carboxylase/oxygenase (RuBisCo) activity > RuBisCo regulation > rbcL-mRNA stability factor (MRL1) (1)
